Protein biosynthesis > ribosome biogenesis > small ribosomal subunit (SSU) > SSU proteome > component RPS30
Carica papaya, MapMan bin assignment (PLAZA 5.0)

Identifier: 17.1.3.1.32
Parent bin: Protein biosynthesis > ribosome biogenesis > small ribosomal subunit (SSU) > SSU proteome

Genes assigned to this bin (2):
- Cpa.g.sc53.31
- Cpa.g.sc78.57
